A KEGG organism pathway
Organism: Photorhabdus luminescens (Prokaryotes > Bacteria > Enterobacteria > Photorhabdus)
The steps and any description are KEGG's general ones. This genome's genes are matched to them by orthology.

Reactions:
* Succinate + Quinone => Fumarate + Hydroquinone. Quinone + Succinate <=> Hydroquinone + Fumarate (R02164, EC 1.3.5.1). Catalysed by succinate dehydrogenase flavoprotein subunit: CE143_07250; succinate dehydrogenase iron-sulfur subunit: sdhB (CE143_07255); succinate dehydrogenase cytochrome b subunit: CE143_07240; succinate dehydrogenase membrane anchor subunit: sdhD (CE143_07245); succinate dehydrogenase flavoprotein subunit: CE143_21010; succinate dehydrogenase iron-sulfur subunit: CE143_21015; succinate dehydrogenase subunit C: CE143_21020; succinate dehydrogenase subunit D: CE143_21025.
* Ubiquinone + NADH + H+ => Ubiquinol + NAD+. Ubiquinone + NADH + H+ + 4 H+ <=> Ubiquinol + NAD+ + 4 H+ (R11945, EC 7.1.1.2). Catalysed by NADH-quinone oxidoreductase subunit A: CE143_15835; NADH-quinone oxidoreductase subunit B: CE143_15830; NADH-quinone oxidoreductase subunit E: CE143_15820; NADH-quinone oxidoreductase subunit F: CE143_15815; NADH-quinone oxidoreductase subunit G: CE143_15810; NADH-quinone oxidoreductase subunit H: CE143_15805; NADH-quinone oxidoreductase subunit I: CE143_15800; NADH-quinone oxidoreductase subunit J: CE143_15795; NADH-quinone oxidoreductase subunit K: CE143_15790; NADH-quinone oxidoreductase subunit L: CE143_15785; NADH-quinone oxidoreductase subunit M: CE143_15780; NADH-quinone oxidoreductase subunit N: CE143_15775; NADH-quinone oxidoreductase subunit C/D: CE143_15825.

Other genes on the map:
* CE143_14410: NADH dehydrogenase family protein [K03885; EC 1.6.5.9]
* CE143_19360: protoheme IX farnesyltransferase [K02257; EC 2.5.1.141]
* CE143_19355: cytochrome o ubiquinol oxidase subunit IV [K02300]
* CE143_19350: cytochrome o ubiquinol oxidase subunit III [K02299]
* CE143_19345: cytochrome ubiquinol oxidase subunit I [K02298; EC 7.1.1.3]
* CE143_19340: cytochrome ubiquinol oxidase subunit II [K02297; EC 7.1.1.3]
* CE143_07375: cytochrome bd-I ubiquinol oxidase subunit I [K00425; EC 7.1.1.7]
* CE143_10420: cytochrome ubiquinol oxidase subunit I [K00425; EC 7.1.1.7]
* cydB (CE143_07380): cytochrome d ubiquinol oxidase subunit II [K00426; EC 7.1.1.7]
* cydB (CE143_10415): cytochrome d ubiquinol oxidase subunit II [K00426; EC 7.1.1.7]
* CE143_07385: cytochrome bd-I oxidase subunit CydX [K00424; EC 7.1.1.7]
* atpA (CE143_00195): ATP synthase subunit alpha [K02111; EC 7.1.2.2, 7.2.2.1]
* atpD (CE143_00185): ATP synthase subunit beta [K02112; EC 7.1.2.2, 7.2.2.1]
* CE143_00190: F0F1 ATP synthase subunit gamma [K02115]
* CE143_00200: F0F1 ATP synthase subunit delta [K02113]
* atpC (CE143_00180): ATP synthase epsilon chain [K02114]
* CE143_00215: F0F1 ATP synthase subunit A [K02108]
* CE143_00205: F0F1 ATP synthase subunit B [K02109]
* CE143_00210: ATP synthase subunit C [K02110]
* CE143_22970: inorganic pyrophosphatase [K01507; EC 3.6.1.1]
* ppk1 (CE143_14060): RNA degradosome polyphosphate kinase [K00937; EC 2.7.4.1]

The pathway described above: Oxidative phosphorylation - Photorhabdus luminescens
KEGG pathway plui00190
Class: Metabolism > Energy metabolism

Modules complete in this genome:
* Fumarate reductase, prokaryotes (M00150)
* Cytochrome bd ubiquinol oxidase (M00153)
* NADH:quinone oxidoreductase, prokaryotes (M00144)
* Succinate dehydrogenase, prokaryotes (M00149)
* Cytochrome o ubiquinol oxidase (M00417)
* F-type ATPase, prokaryotes and chloroplasts (M00157)
